A KEGG organism pathway
Organism: Arthrobacter citreus (Prokaryotes > Bacteria > Actinomycetota > Arthrobacter)
The steps and any description are KEGG's general ones. This genome's genes are matched to them by orthology.

## Reaction sequence 1 (genes listed for only part of it)
Step 1: D-Glucose 1-phosphate => UDP-glucose. UTP + D-Glucose 1-phosphate <=> Diphosphate + UDP-glucose (R00289, EC 2.7.7.9). Catalysed by UTP--glucose-1-phosphate uridylyltransferase: galU (HPK19_10955), galU (HPK19_20625), galU (HPK19_20790), galU (HPK19_20955).
Step 2: UDP-glucose => Amylose. Reaction R00292. No gene is listed for this step.
Step 3: From the substrate of step 1: D-Glucose 1-phosphate => ADP-glucose. ATP + D-Glucose 1-phosphate <=> Diphosphate + ADP-glucose (R00948, EC 2.7.7.27). Catalysed by glucose-1-phosphate adenylyltransferase: HPK19_21790, HPK19_21795.
Step 4: ADP-glucose => Amylose. ADP-glucose + Amylose <=> ADP + Amylose (R02421, EC 2.4.1.21). Catalysed by starch synthase: glgA (HPK19_21800).
Step 5: Amylose <=> Starch (R02110, EC 2.4.1.18). Catalysed by 1,4-alpha-glucan branching enzyme: glgB (HPK19_21785).

## Reaction sequence 2
Step 1: Starch => D-Glucose 1-phosphate. Starch + Orthophosphate <=> Amylose + D-Glucose 1-phosphate (R02111, EC 2.4.1.1). Catalysed by glycogen phosphorylase: HPK19_21805; pullulanase: pulA (HPK19_22105).
Step 2: D-Glucose 1-phosphate <=> D-Glucose 6-phosphate (R08639, EC 5.4.2.2). Catalysed by phosphoglucomutase: HPK19_13620.

## Further reactions
* D-Glucose => D-Glucose 6-phosphate. ATP + D-Glucose <=> ADP + D-Glucose 6-phosphate (R00299, EC 2.7.1.2). Catalysed by glucokinase: HPK19_01330, HPK19_17605.
* beta-D-Glucose 1-phosphate <=> D-Glucose 6-phosphate (R11310, EC 5.4.2.6). Catalysed by beta-phosphoglucomutase: pgmB (HPK19_14420).
* D-Glucose 6-phosphate <=> D-Fructose 6-phosphate (R00771, EC 5.3.1.9). Catalysed by glucose-6-phosphate isomerase: HPK19_14945.
* alpha,alpha'-Trehalose 6-phosphate => D-Glucose + D-Glucose 6-phosphate. H2O + alpha,alpha'-Trehalose 6-phosphate <=> D-Glucose + D-Glucose 6-phosphate (R00837, EC 3.2.1.122, 3.2.1.93). Catalysed by trehalose-6-phosphate hydrolase: treC (HPK19_17375); maltose-6'-phosphate glucosidase: HPK19_17680.
* alpha,alpha-Trehalose => alpha,alpha'-Trehalose 6-phosphate. alpha,alpha-Trehalose + Protein N(pi)-phospho-L-histidine <=> alpha,alpha'-Trehalose 6-phosphate + Protein histidine (R02780, EC 2.7.1.201). Catalysed by trehalose PTS system EIIBC or EIIBCA component: treP (HPK19_17380).
* Cellobiose => 6-Phospho-beta-D-glucosyl-(1,4)-D-glucose. Protein N(pi)-phospho-L-histidine + Cellobiose <=> Protein histidine + 6-Phospho-beta-D-glucosyl-(1,4)-D-glucose (R11172, EC 2.7.1.205). Catalysed by cellobiose PTS system EIIA component: HPK19_13560, HPK19_15845, HPK19_15860, HPK19_19645, HPK19_19905, HPK19_21160, HPK19_21275; cellobiose PTS system EIIB component: HPK19_13570, HPK19_15855, HPK19_15870, HPK19_19640, HPK19_19900, HPK19_21150, HPK19_21255; cellobiose PTS system EIIC component: HPK19_15850, celB (HPK19_19890), celB (HPK19_21155), HPK19_21260.
* 6-Phospho-beta-D-glucosyl-(1,4)-D-glucose => D-Glucose 6-phosphate + D-Glucose. 6-Phospho-beta-D-glucosyl-(1,4)-D-glucose + H2O <=> D-Glucose + D-Glucose 6-phosphate (R00839, EC 3.2.1.86). Catalysed by 6-phospho-beta-glucosidase: HPK19_15840, HPK19_19910, HPK19_21165, HPK19_21270; 6-phospho-beta-glucosidase: HPK19_00515, HPK19_08400, HPK19_13555, ascB (HPK19_15890).
* Starch <=> Dextrin + Maltose (R02112, EC 3.2.1.133). Catalysed by cyclomaltodextrinase / maltogenic alpha-amylase / neopullulanase: HPK19_12195.
* Maltose => D-Glucose. Maltose + H2O <=> 2 D-Glucose (R00028, EC 3.2.1.20). Catalysed by alpha-glucosidase: HPK19_13670.
* Maltose => Maltose 6'-phosphate. Protein N(pi)-phospho-L-histidine + Maltose <=> Protein histidine + Maltose 6'-phosphate (R04111, EC 2.7.1.208). Catalysed by maltose/glucose PTS system EIICB component: HPK19_17685, malX (HPK19_21335).
* Maltose 6'-phosphate => D-Glucose + D-Glucose 6-phosphate. H2O + Maltose 6'-phosphate <=> D-Glucose + D-Glucose 6-phosphate (R00838, EC 3.2.1.122). Catalysed by maltose-6'-phosphate glucosidase: HPK19_17680.
* Cyclomaltodextrin => Maltodextrin. Cyclomaltodextrin + H2O <=> Maltodextrin (R03122, EC 3.2.1.54). Catalysed by cyclomaltodextrinase / maltogenic alpha-amylase / neopullulanase: HPK19_12195.
* Maltodextrin => Maltose. Maltodextrin + H2O <=> Maltose (R11262, EC 3.2.1.133). Catalysed by cyclomaltodextrinase / maltogenic alpha-amylase / neopullulanase: HPK19_12195.
* Sucrose => D-Glucose + D-Fructose. Sucrose + H2O <=> D-Fructose + D-Glucose (R00801, EC 3.2.1.20). Catalysed by alpha-glucosidase: HPK19_13670.
* D-Fructose => D-Fructose 6-phosphate. ATP + D-Fructose <=> ADP + D-Fructose 6-phosphate (R00760, EC 2.7.1.4). Catalysed by fructokinase: HPK19_00820.
* Sucrose => Sucrose 6-phosphate. Sucrose + Protein N(pi)-phospho-L-histidine <=> Sucrose 6-phosphate + Protein histidine (R00811, EC 2.7.1.211). Catalysed by sucrose PTS system EIIBCA or EIIBC component: HPK19_00420, HPK19_17565.

The pathway described above: Starch and sucrose metabolism - Arthrobacter citreus
KEGG pathway acit00500
Class: Metabolism > Carbohydrate metabolism

## Modules complete in this genome
* Glycogen biosynthesis, glucose-1P => glycogen/starch (M00854)
